Biosynthesis of various plant secondary metabolites - Rhodococcus indonesiensis
KEGG pathway rio00999
Organism: Rhodococcus indonesiensis (Prokaryotes > Bacteria > Actinomycetota > Rhodococcus)
Projected from a reference pathway through KEGG orthologs, so not all of it need apply to this organism.
Only part of this genome's gene assignments is listed here.
Class: Metabolism > Biosynthesis of other secondary metabolites

## Reactions
* L-Methionine => S-Adenosyl-L-methionine. Orthophosphate + Diphosphate + S-Adenosyl-L-methionine <=> ATP + L-Methionine + H2O (R00177, EC 2.5.1.6). Catalysed by S-adenosylmethionine synthetase: metK (ACM26Y_12190).
